Cyanoamino acid metabolism in unclassified Bacteroidales [Alistipes] sp. CAG:435 (metagenomic species pangenome msp_0064)
Subsystem of Gut microbiome atlas model msp_0064, a genome-scale metabolic model of unclassified Bacteroidales [Alistipes] sp. CAG:435 (metagenomic species pangenome msp_0064). It holds 4 reactions.
The model file names no subsystems; reactions are grouped by the subsystem or pathway that their identifiers have in BiGG, VMH, KEGG or MetaCyc, so a group may be only a fragment of its pathway.

- H2O + (R)-Amygdalin => D-Glucose + (R)-Prunasin in the cytosol. amygdalin beta-glucosidase (EC 3.2.1.117), no gene assigned.
- H2O + (R)-Prunasin => D-Glucose + Mandelonitrile in the cytosol. (R)-Prunasin beta-D-glucohydrolase (EC 3.2.1.118), no gene assigned.
- L-Glutamate + L-3-Cyanoalanine <=> H2O + gamma-Glutamyl-beta-cyanoalanine in the cytosol. (5-Glutamyl)-peptide:amino-acid 5-glutamyltransferase (EC 2.3.2.2), no gene assigned.
- L-Glutamate + 3-Aminopropiononitrile <=> H2O + gamma-Glutamyl-3-aminopropiononitrile in the cytosol. gamma-Glutamyl-beta-aminopropiononitrile amidohydrolase (EC 2.3.2.2), no gene assigned.